EMBL GEMs Cellulosilyticum ruminicola JCM 14822: Transport
Organism: Cellulosilyticum ruminicola JCM 14822
66 reactions and 64 genes.
The model file names no subsystems; reactions are grouped by the subsystem or pathway that their identifiers have in BiGG, VMH, KEGG or MetaCyc, so a group may be only a fragment of its pathway.

- H+ [extracellular space] + 2 Hydroxymethyl phenol [extracellular space] <=> H+ [cytosol] + 2 Hydroxymethyl phenol [cytosol]. 2  hydroxymethyl phenol transport inout via proton symport, no gene assigned.
- 3'-AMP [extracellular space] + H+ [extracellular space] <=> H+ [cytosol] + 3'-AMP [cytosol]. 3  AMP transport inout via proton symport, no gene assigned.
- 3'-cmp [extracellular space] + H+ [extracellular space] <=> H+ [cytosol] + 3'-cmp [cytosol]. 3  CMP transport in via proton symport, no gene assigned.
- 3'-GMP [extracellular space] + H+ [extracellular space] <=> H+ [cytosol] + 3'-GMP [cytosol]. Guanosine 3  phsophate transport inout via proton symport, no gene assigned.
- 3'-UMP [extracellular space] + H+ [extracellular space] <=> H+ [cytosol] + 3'-UMP [cytosol]. 3  UMP transport in via proton symport, no gene assigned.
- 5-Methylthio-D-ribose [extracellular space] + H+ [extracellular space] <=> 5-Methylthio-D-ribose [cytosol] + H+ [cytosol]. 5 Methylthio D ribose transport inout via proton symport, no gene assigned.
- Putrescine [cytosol] + Agmatine [periplasm] <=> Agmatine [cytosol] + Putrescine [periplasm]. Agmatine/putrescine antiporter (periplasm), encoded by WP_054741390.1.
- ATP [cytosol] + H2O [cytosol] + L-Arabinose [extracellular space] => ADP [cytosol] + L-Arabinose [cytosol] + H+ [cytosol] + Phosphate [cytosol]. L-arabinose transport via ABC system (EC 3.6.3.17), encoded by WP_054738964.1 and WP_054741624.1 and WP_054743813.1.
- Phosphoenolpyruvate [cytosol] + Arbutin [extracellular space] => Arbutin 6-phosphate [cytosol] + Pyruvate [cytosol]. Arbutin transport via PEPPyr PTS, encoded by WP_054739839.1 and WP_054743617.1 and WP_054743724.1.
- L-Aspartate [extracellular space] + H+ [extracellular space] <=> L-Aspartate [cytosol] + H+ [cytosol]. L aspartate reversible transport via proton symport, encoded by WP_054739093.1.
- ATP [cytosol] + Calcium [cytosol] + H2O [cytosol] => ADP [cytosol] + H+ [cytosol] + Phosphate [cytosol] + Calcium [extracellular space]. Calcium efflux  via ABC system (EC 3.6.3, 3.6.3.8), encoded by WP_054738569.1.
- ATP [cytosol] + Cadmium [cytosol] + H2O [cytosol] => ADP [cytosol] + H+ [cytosol] + Phosphate [cytosol] + Cadmium [extracellular space]. Cadmium transport out via ABC system (EC 3.6.3.46), encoded by WP_083461245.1.
- Cadmium [cytosol] + H+ [extracellular space] + Potassium [extracellular space] => H+ [cytosol] + Potassium [cytosol] + Cadmium [extracellular space]. Cadminum transport out via antiport, encoded by WP_054742688.1.
- Co2+ [cytosol] <=> Co2+ [extracellular space]. Cobalt (Co+2) transport via diffusion (extracellular to cytoplasm), encoded by WP_083461388.1.
- ATP [cytosol] + Cu2+ [cytosol] + H2O [cytosol] => ADP [cytosol] + H+ [cytosol] + Phosphate [cytosol] + Cu2+ [extracellular space]. Copper export via ATPase (EC 3.6.3.4), encoded by WP_054740944.1.
- Cys-Gly [extracellular space] + H+ [extracellular space] => Cys-Gly [cytosol] + H+ [cytosol]. Cys Gly transport in via symport, no gene assigned.
- D-Alanine [extracellular space] + H+ [extracellular space] <=> D-Alanine [cytosol] + H+ [cytosol]. D-alanine transport via proton symport, encoded by WP_054742353.1.
- H+ [extracellular space] + D-Serine [extracellular space] <=> H+ [cytosol] + D-Serine [cytosol]. D-serine transport via proton symport, encoded by WP_054742353.1.
- ATP [cytosol] + H2O [cytosol] + Fe2+ [extracellular space] => ADP [cytosol] + Fe2+ [cytosol] + H+ [cytosol] + Phosphate [cytosol]. Iron (II) transport via ABC system, encoded by WP_054738884.1 or WP_054741331.1 or WP_054742380.1 or (WP_054738884.1 and WP_054738886.1) or (WP_054741848.1 and WP_054741854.1).
- ATP [cytosol] + H2O [cytosol] + Fe3+ [extracellular space] => ADP [cytosol] + Fe3+ [cytosol] + H+ [cytosol] + Phosphate [cytosol]. Iron (III) transport via ABC system (EC 3.6.3.30), encoded by WP_054741848.1 and WP_054741854.1.
- H+ [extracellular space] + Folate [extracellular space] <=> H+ [cytosol] + Folate [cytosol]. Folate transport via proton simport, no gene assigned.
- Formate [extracellular space] + H+ [extracellular space] => Formate [cytosol] + H+ [cytosol]. Formate transport in via proton symport, encoded by WP_054743986.1.
- Phosphoenolpyruvate [cytosol] + D-Fructose [extracellular space] => D-Fructose 1-phosphate [cytosol] + Pyruvate [cytosol]. D-fructose transport via PEP:Pyr PTS, encoded by WP_054742802.1 or (WP_054739839.1 and WP_054742802.1 and WP_054743724.1).
- Phosphoenolpyruvate [cytosol] + D-Glucose [extracellular space] => D-Glucose 6-phosphate [cytosol] + Pyruvate [cytosol]. D-glucose transport via PEP:Pyr PTS, encoded by WP_054739839.1 and WP_054743267.1 and WP_054743724.1.
- ATP [cytosol] + H2O [cytosol] + L-Glutamine [extracellular space] => ADP [cytosol] + L-Glutamine [cytosol] + H+ [cytosol] + Phosphate [cytosol]. L-glutamine transport via ABC system (EC 3.6.3.21), encoded by WP_054741912.1 and WP_054743735.1 and WP_054743737.1 and WP_083461542.1.
- ATP [cytosol] + H2O [cytosol] + L-Glutamate [extracellular space] => ADP [cytosol] + L-Glutamate [cytosol] + H+ [cytosol] + Phosphate [cytosol]. L-glutamate transport via ABC system (EC 3.6.3.21), encoded by WP_054741912.1 and WP_083461365.1.
- L-Glutamate [extracellular space] + H+ [extracellular space] <=> L-Glutamate [cytosol] + H+ [cytosol]. L glutamate transport via proton symport  reversible, encoded by WP_054739093.1 or WP_054742544.1.
- ATP [cytosol] + H2O [cytosol] + Beta-1,3/1,4-glucan (Barley, n=6, Glc beta1->3,4 Glc) [extracellular space] => ADP [cytosol] + H+ [cytosol] + Phosphate [cytosol] + Beta-1,3/1,4-glucan (Barley, n=6, Glc beta1->3,4 Glc) [cytosol]. Glucan transport via ATP transporter, no gene assigned.
- ATP [cytosol] + H2O [cytosol] + Beta-1,3/1,4-glucan (Barley, n=4, Glc beta1->3,4 Glc) [extracellular space] => ADP [cytosol] + H+ [cytosol] + Phosphate [cytosol] + Beta-1,3/1,4-glucan (Barley, n=4, Glc beta1->3,4 Glc) [cytosol]. Glucan transport via ATP transporter, no gene assigned.
- L-Glutamate [extracellular space] + Sodium [extracellular space] => L-Glutamate [cytosol] + Sodium [cytosol]. Na+/glutamate symport, encoded by WP_054740968.1 or WP_054742544.1.
- Glycine betaine [extracellular space] + H+ [extracellular space] <=> Glycine betaine [cytosol] + H+ [cytosol]. Glycine betaine transport via proton symport, reversible, no gene assigned.
- ATP [cytosol] + H2O [cytosol] + Glycerol 3-phosphate [extracellular space] => ADP [cytosol] + Glycerol 3-phosphate [cytosol] + H+ [cytosol] + Phosphate [cytosol]. Sn-Glycerol 3-phosphate transport via ABC system (EC 3.6.3.20), encoded by WP_054739114.1 and WP_054739116.1 and WP_054739118.1 and WP_054739443.1.
- H+ [periplasm] + Hexadecanoate (n-C16:0) [periplasm] => H+ [cytosol] + Hexadecanoate (n-C16:0) [cytosol]. Hexadecanoate transport via proton symport, encoded by WP_054741320.1.
- H+ [extracellular space] + Hydroquinone [extracellular space] <=> H+ [cytosol] + Hydroquinone [cytosol]. Hydroquinone transport inout via proton symport, no gene assigned.
- Indole 3 acetaldehyde [cytosol] <=> Indole 3 acetaldehyde [extracellular space]. Indoleacetaldehyde transport  extracellular, no gene assigned.
- H+ [extracellular space] + L-Isoleucine [extracellular space] <=> H+ [cytosol] + L-Isoleucine [cytosol]. L isoleucine reversible transport via proton symport, encoded by WP_054742754.1.
- Phosphoenolpyruvate [cytosol] + Lactose [extracellular space] => Pyruvate [cytosol] + Lactose-6-phosphate [cytosol]. Lactose transport via PEP:Pyr PTS, no gene assigned.
- ATP [cytosol] + H2O [cytosol] + Lactose [extracellular space] => ADP [cytosol] + H+ [cytosol] + Lactose [cytosol] + Phosphate [cytosol]. Lactose transport via ABC system (import), encoded by WP_054738829.1 and WP_054738831.1 and WP_054738833.1.
- H+ [extracellular space] + L-Leucine [extracellular space] <=> H+ [cytosol] + L-Leucine [cytosol]. L leucine reversible transport via proton symport, encoded by WP_054742754.1.
- ATP [cytosol] + H2O [cytosol] + Laminaribiose [extracellular space] => ADP [cytosol] + H+ [cytosol] + Phosphate [cytosol] + Laminaribiose [cytosol]. Laminoribiose transport via ABC-transporter, no gene assigned.
- ATP [cytosol] + H2O [cytosol] + Maltose [extracellular space] => ADP [cytosol] + H+ [cytosol] + Maltose [cytosol] + Phosphate [cytosol]. Maltose transport via ABC system (EC 3.6.3.19), encoded by (WP_054739116.1 and WP_054739118.1 and WP_054743237.1) or (WP_054741622.1 and WP_054742226.1 and WP_054742227.1) or (WP_054739114.1 and WP_054739116.1 and WP_054739118.1 and WP_054739443.1).
- ATP [cytosol] + H2O [cytosol] + Maltoheptaose [extracellular space] => ADP [cytosol] + H+ [cytosol] + Maltoheptaose [cytosol] + Phosphate [cytosol]. MALTHPabc, no gene assigned.
- ATP [cytosol] + H2O [cytosol] + L-Methionine [extracellular space] => ADP [cytosol] + H+ [cytosol] + L-Methionine [cytosol] + Phosphate [cytosol]. L-methionine transport via ABC system, encoded by (WP_054738874.1 and WP_054738876.1 and WP_054739060.1) or (WP_054738876.1 and WP_054739060.1 and WP_083461227.1).
- ATP [cytosol] + H2O [cytosol] + Magnesium [extracellular space] => ADP [cytosol] + H+ [cytosol] + Magnesium [cytosol] + Phosphate [cytosol]. Magnesium transport via ABC system (EC 3.6.3.2), encoded by WP_054739721.1.
- Magnesium [extracellular space] => Magnesium [cytosol]. Magnesium transport in/out via permease (no H+), encoded by WP_083461388.1.
- ATP [cytosol] + H2O [cytosol] + Molybdate [extracellular space] => ADP [cytosol] + H+ [cytosol] + Molybdate [cytosol] + Phosphate [cytosol]. Molybdate transport via ABC system (EC 3.6.3.29), encoded by WP_054743512.1 and WP_054743513.1 and WP_054743516.1.
- ATP [cytosol] + H2O [cytosol] + Methanesulfonate [extracellular space] => ADP [cytosol] + H+ [cytosol] + Methanesulfonate [cytosol] + Phosphate [cytosol]. Methanesulfonate transport via ABC system, encoded by WP_054741401.1 and WP_054742146.1 and WP_083461382.1.
- Sodium [cytosol] + 2 H+ [extracellular space] => 2 H+ [cytosol] + Sodium [extracellular space]. Sodium proton antiporter (H:NA is 2), encoded by WP_054740377.1.
- ATP [cytosol] + H2O [cytosol] + Nickel [extracellular space] => ADP [cytosol] + H+ [cytosol] + Nickel [cytosol] + Phosphate [cytosol]. Nickel transport via ABC system (EC 3.6.3.24), no gene assigned.
- H+ [periplasm] + Undecaprenyl diphosphate galactose-rhamnose-mannose-abequose-acetyl [cytosol] => H+ [cytosol] + Undecaprenyl diphosphate galactose-rhamnose-mannose-abequose-acetyl [periplasm]. O-antigen unit (O5) translocase, no gene assigned.
- Undecaprenyl diphosphate galactose-rhamnose-mannose-abequose-acetyl [periplasm] => Undecaprenyl diphosphate galactose-rhamnose-mannose-abequose-acetyl [extracellular space]. O-antigen unit (O5) translocase, no gene assigned.
- H+ [extracellular space] + Phenylacetic acid [extracellular space] <=> H+ [cytosol] + Phenylacetic acid [cytosol]. PACt2r, no gene assigned.
- Phthiocerol dimycocerosate A (Mtb) [cytosol] => Phthiocerol dimycocerosate A (Mtb) [extracellular space]. Pdima translocase, no gene assigned.
- 3 Sodium [extracellular space] + Phosphate [extracellular space] => 3 Sodium [cytosol] + Phosphate [cytosol]. Phosphate transport in/out via three Na+ symporter, encoded by WP_083461426.1.
- ATP [cytosol] + H2O [cytosol] + D-Ribose [extracellular space] => ADP [cytosol] + H+ [cytosol] + Phosphate [cytosol] + D-Ribose [cytosol]. D-ribose transport via ABC system (EC 3.6.3.17), encoded by WP_054742764.1 and WP_054742765.1 and WP_054742766.1 and WP_054742767.1.
- H+ [extracellular space] + Riboflavin [extracellular space] => H+ [cytosol] + Riboflavin [cytosol]. Riboflavin transport in via proton symport, encoded by WP_054743471.1.
- Phosphoenolpyruvate [cytosol] + Salicin [extracellular space] => Pyruvate [cytosol] + Salicin 6-phosphate [cytosol]. Salicin transport via PEP:Pyr PTS, encoded by WP_054739839.1 and WP_054743617.1 and WP_054743724.1.
- Sulfur [extracellular space] <=> Sulfur [cytosol]. Sulfur diffusion, spontaneous (no gene).
- Succinate [cytosol] + L-tartrate [extracellular space] <=> L-tartrate [cytosol] + Succinate [extracellular space]. Tartrate/succinate antiporter, no gene assigned.
- H+ [extracellular space] + Thymine [extracellular space] <=> H+ [cytosol] + Thymine [cytosol]. Thymine transport inout via proton symport, no gene assigned.
- H+ [extracellular space] + L-Valine [extracellular space] <=> H+ [cytosol] + L-Valine [cytosol]. L valine reversible transport via proton symport, encoded by WP_054742754.1.
- ATP [cytosol] + H2O [cytosol] + Xylotriose [extracellular space] => ADP [cytosol] + H+ [cytosol] + Phosphate [cytosol] + Xylotriose [cytosol]. Xylotriose ABC transport, no gene assigned.
- ATP [cytosol] + H2O [cytosol] + D-Xylose [extracellular space] => ADP [cytosol] + H+ [cytosol] + Phosphate [cytosol] + D-Xylose [cytosol]. D-xylose transport via ABC system, encoded by WP_054742636.1 and WP_054742637.1 and WP_054742638.1.
- ATP [cytosol] + H2O [cytosol] + Xylan (4 backbone units, 1 glcur side chain) [extracellular space] => ADP [cytosol] + H+ [cytosol] + Phosphate [cytosol] + Xylan (4 backbone units, 1 glcur side chain) [cytosol]. Oligo-xylan ABC transport, no gene assigned.
- ATP [cytosol] + H2O [cytosol] + Xylobiose [extracellular space] => ADP [cytosol] + H+ [cytosol] + Phosphate [cytosol] + Xylobiose [cytosol]. Xylobiose ABC transport, no gene assigned.
- Zinc [cytosol] + H+ [extracellular space] + Potassium [extracellular space] => H+ [cytosol] + Potassium [cytosol] + Zinc [extracellular space]. Zinc transport out via antiport, encoded by WP_054742688.1.

Genes: WP_054741390.1, WP_054738964.1, WP_054741624.1, WP_054743813.1, WP_054739839.1, WP_054743617.1, WP_054743724.1, WP_054739093.1, WP_054738569.1, WP_083461245.1, WP_054742688.1, WP_083461388.1, WP_054740944.1, WP_054742353.1, WP_054738884.1, WP_054741331.1, WP_054742380.1, WP_054738886.1, WP_054741848.1, WP_054741854.1, WP_054743986.1, WP_054742802.1, WP_054743267.1, WP_054741912.1, WP_054743735.1, WP_054743737.1, WP_083461542.1, WP_083461365.1, WP_054742544.1, WP_054740968.1, WP_054739114.1, WP_054739116.1, WP_054739118.1, WP_054739443.1, WP_054741320.1, WP_054742754.1, WP_054738829.1, WP_054738831.1, WP_054738833.1, WP_054743237.1, WP_054741622.1, WP_054742226.1, WP_054742227.1, WP_054738874.1, WP_054738876.1, WP_054739060.1, WP_083461227.1, WP_054739721.1, WP_054743512.1, WP_054743513.1, WP_054743516.1, WP_054741401.1, WP_054742146.1, WP_083461382.1, WP_054740377.1, WP_083461426.1, WP_054742764.1, WP_054742765.1, WP_054742766.1, WP_054742767.1, WP_054743471.1, WP_054742636.1, WP_054742637.1, WP_054742638.1